HSF1 activation

Organism: Dictyostelium discoideum
Source: Reactome R-DDI-3371511; GO: cellular response to heat (GO:0034605)

Inferred computationally, by protein orthology, from the curated human pathway; names of forms and residue numbers follow that pathway's proteins.

References, PMID: 21417720, 23861773, 20945529, 20628411, 8455624, 8441385, 18239856, 20945530, 7623826, 11960976, 10413683, 15702990, 8631933

Part of: Cellular response to heat stress

Steps in order:

Step 1. Dissociation of cytosolic HSF1:HSP90 complex
Equation: HSF1:HSP90:PTGES3 => HSF1 (DDB_G0281165) + HSP90 dimer + 2 PTGES3 (DDB_G0268042)
Takes place in: cytosol
Where:
  HSF1:HSP90:PTGES3 = complex of HSF1 (DDB_G0281165), HSP90 dimer, 2 PTGES3 (DDB_G0268042)
  HSP90 dimer = any of HSP90, HSP90-beta dimer
  HSP90 = complex of 2 HSP90AA1 (hspD)
  HSP90-beta dimer = complex of 2 HSP90AB1 (hspD)
References, PMID: 21253609, 8946918, 9727490, 7623826, 8421783, 12665592, 11583998, 8455624, 17785525
Leads to: step 3

Step 2. Dissociation of cytosolic HSF1:HSP90:HDAC6:PTGES3 upon sensing protein aggregates
Equation: Ub-protein aggregates + HSF1:HSP90:HDAC6:VCP:PTGES3 => HSF1 (DDB_G0281165) + HSP90 dimer + HDAC6:VCP:protein aggregates + 2 PTGES3 (DDB_G0268042)
Takes place in: cytosol
Catalysed by: HSF1:HSP90:HDAC6:VCP:PTGES3, misfolded protein binding (active unit: Homologues of HDAC6)
Where:
  HSF1:HSP90:HDAC6:VCP:PTGES3 = complex of HSF1 (DDB_G0281165), HSP90 dimer, cdcD, 2 PTGES3 (DDB_G0268042), Homologues of HDAC6
  Homologues of HDAC6 = any of HDAC6, hdaD(1-1215)
  HDAC6:VCP:protein aggregates = complex of Ub-protein aggregates, cdcD, Homologues of HDAC6
References, PMID: 21253609, 8946918, 9727490, 15916966, 7623826, 8421783, 12665592, 11583998, 16810319, 8455624, 17785525
Leads to: step 3

Step 3. Trimerization of cytosolic HSF1
Equation: 3 HSF1 (DDB_G0281165) => HSF1 trimer
Takes place in: cytosol
Activators (+): Homologues of EEF1A1
Where:
  HSF1 trimer = complex of 3 hC36,103-HSF1 (DDB_G0281165)
  hC36,103-HSF1 (DDB_G0281165): with L-cystine (cross-link) at 103, L-cystine (cross-link) at 36
  Homologues of EEF1A1 = any of EEF1A1, EEF1A1 (eef1a2)
References, PMID: 9727490, 23861773, 19338268, 12600944, 16554823, 8455624, 10358080, 7623826, 23733891, 8421783, 11851405, 11583998, 7935471, 18457423
Leads to: step 4

Step 4. HSF1 trimer translocates to the nucleus
Equation: HSF1 trimer [cytosol] => HSF1 trimer [nucleoplasm]
Inhibitors (-): YWHAE dimer [cytosol]
Where:
  YWHAE dimer = complex of 2 fttB
References, PMID: 8065924, 23861773, 7623826, 10413683, 9359875, 15702990, 10359787, 14699086, 20152833, 8455624, 8441385, 11877455

Step 5. Dissociation of HSF1:HSP90 complex in the nucleus
Equation: HSF1:HSP90:PTGES3 => HSF1 (DDB_G0281165) + 2 PTGES3 (DDB_G0268042) + HSP90:HSP90
Takes place in: nucleoplasm
Where:
  HSP90:HSP90 = any of HSP90, HSP90-beta dimer
References, PMID: 21253609, 8946918, 9727490, 7623826, 8421783, 10413683, 12665592, 11583998, 15702990, 8455624, 8441385
Leads to: step 6

Step 6. Trimerization of HSF1 in the nucleus
Equation: 3 HSF1 (DDB_G0281165) => HSF1 trimer
Takes place in: nucleoplasm
References, PMID: 9727490, 23861773, 19338268, 12600944, 16554823, 8455624, 10358080, 7623826, 23733891, 8421783, 11851405, 11583998, 7935471, 18457423

Genes (9): DDB_G0268042, DDB_G0281165, cdcD, eef1a1, eef1a2, fttB, hdaC, hdaD, hspD